A KEGG organism pathway
Organism: Schlesneria sp. DSM 10557 (Prokaryotes > Bacteria > Planctomycetota > Schlesneria)
The steps and any description are KEGG's general ones. This genome's genes are matched to them by orthology.
Only part of this genome's gene assignments is listed here.

[Genes]
* pnp (QJS52_07730): polyribonucleotide nucleotidyltransferase [K00962; EC 2.7.7.8]
* ruvC (QJS52_19475): crossover junction endodeoxyribonuclease RuvC [K01159; EC 3.1.21.10]
* dnaG (QJS52_03420): DNA primase [K02316; EC 2.7.7.101]
* polA (QJS52_01795): DNA polymerase I [K02335; EC 2.7.7.7]
* dnaE (QJS52_14995): DNA polymerase III subunit alpha [K02337; EC 2.7.7.7]
* dnaN (QJS52_13710): DNA polymerase III subunit beta [K02338; EC 2.7.7.7]
* holA (QJS52_11880): DNA polymerase III subunit delta [K02340; EC 2.7.7.7]
* holB (QJS52_01720): DNA polymerase III subunit delta' [K02341; EC 2.7.7.7]
* dnaX (QJS52_04065): DNA polymerase III subunit gamma/tau [K02343; EC 2.7.7.7]
* ruvB (QJS52_10450): holliday junction DNA helicase RuvB [K03551; EC 5.6.2.4]
* recA (QJS52_08035): recombination protein RecA [K03553]
* recO (QJS52_21205): DNA repair protein RecO (recombination protein O) [K03584]
* recG (QJS52_19920): ATP-dependent DNA helicase RecG [K03655; EC 5.6.2.4]
* priA (QJS52_00810): primosomal protein N' (replication factor Y) (superfamily II helicase) [K04066; EC 5.6.2.4]
* recJ (QJS52_21655): single-stranded-DNA-specific exonuclease [K07462; EC 3.1.-.-]

This pathway is Homologous recombination - Schlesneria sp. DSM 10557.
KEGG pathway schl03440
Class: Genetic Information Processing > Replication and repair

Homologous recombination (HR) is essential for the accurate repair of DNA double-strand breaks (DSBs), potentially lethal lesions. HR takes place in the late S-G2 phase of the cell cycle and involves the generation of a single-stranded region of DNA, followed by strand invasion, formation of a Holliday junction, DNA synthesis using the intact strand as a template, branch migration and resolution. It is investigated that RecA/Rad51 family proteins play a central role. The breast cancer susceptibility protein Brca2 and the RecQ helicase BLM (Bloom syndrome mutated) are tumor suppressors that maintain genome integrity, at least in part, through HR.
